One subsystem of EMBL GEMs Paenibacillus mucilaginosus 3016, a genome-scale metabolic model of Paenibacillus mucilaginosus 3016: 18 reactions and 16 genes.
The model file names no subsystems; reactions are grouped by the subsystem or pathway that their identifiers have in BiGG, VMH, KEGG or MetaCyc, so a group may be only a fragment of its pathway.

1. 3-hydroxyisobutyryl-CoA hydrolase, EC 3.1.2.4
   H2O + (S)-3-Hydroxyisobutyryl-CoA -> CoA + H+ + 3-Hydroxy-2-methylpropanoate  (cytosol)

2. 2-aceto-2-hydroxybutanoate synthase, EC 2.2.1.6
   2-Oxobutanoate + H+ + Pyruvate -> (S)-2-Aceto-2-hydroxybutanoate + CO2  (cytosol)
   Genes: (WP_014368421.1 and WP_014368422.1) or (WP_014368422.1 and WP_014369884.1)

3. Ketol-acid reductoisomerase (2-Acetolactate), EC 1.1.1.86
   (S)-2-Aceto-2-hydroxybutanoate + H+ + NADPH <-> (R)-2,3-Dihydroxy-3-methylpentanoate + NADP+  (cytosol)
   Genes: WP_014368423.1

4. Dihydroxy-acid dehydratase (2,3-dihydroxy-3-methylpentanoate), EC 4.2.1.9
   (R)-2,3-Dihydroxy-3-methylpentanoate -> (S)-3-Methyl-2-oxopentanoate + H2O  (cytosol)
   Genes: WP_013920437.1 or WP_014369645.1

5. Isoleucine transaminase, EC 2.6.1.42
   2-Oxoglutarate + L-Isoleucine <-> (S)-3-Methyl-2-oxopentanoate + L-Glutamate  (cytosol)
   Genes: WP_013916218.1

6. Leucine transaminase, EC 2.6.1.67
   2-Oxoglutarate + L-Leucine <-> 4-Methyl-2-oxopentanoate + L-Glutamate  (cytosol)
   Genes: WP_013916218.1

7. L leucine dehydrogenase, EC 1.4.1.9
   H2O + L-Leucine + NAD+ <-> 4-Methyl-2-oxopentanoate + H+ + NADH + Ammonium  (cytosol)
   Genes: WP_014371355.1

8. Valine transaminase, EC 2.6.1.6
   2-Oxoglutarate + L-Valine <-> 3-Methyl-2-oxobutanoate + L-Glutamate  (cytosol)
   Genes: WP_013916218.1

9. 2-isopropylmalate synthase, EC 2.3.3.13
   3-Methyl-2-oxobutanoate + Acetyl-CoA + H2O -> 3-Carboxy-3-hydroxy-4-methylpentanoate + CoA + H+  (cytosol)
   Genes: WP_013915353.1 or WP_014368353.1 or WP_014368424.1

10. 2-isopropylmalate hydratase, EC 4.2.1.33
   2-Isopropylmaleate + H2O <-> 3-Carboxy-3-hydroxy-4-methylpentanoate  (cytosol)

11. Valine dehydrogenase, EC 1.4.1.23, 1.4.1.9
   H2O + NAD+ + L-Valine <-> 3-Methyl-2-oxobutanoate + H+ + NADH + Ammonium  (cytosol)
   Genes: WP_014371355.1

12. Acetolactate synthase, EC 2.2.1.6
   H+ + 2 Pyruvate -> (S)-2-Acetolactate + CO2  (cytosol)
   Genes: WP_014369884.1 or (WP_014368421.1 and WP_014368422.1) or (WP_014368422.1 and WP_014368670.1) or (WP_014368422.1 and WP_014369884.1)

13. Ketol-acid reductoisomerase (2,3-dihydroxy-3-methylbutanoate), EC 1.1.1.86
   (R)-2,3-Dihydroxy-3-methylbutanoate + NADP+ <-> (S)-2-Acetolactate + H+ + NADPH  (cytosol)
   Genes: WP_014368423.1

14. Acyl CoA dehydrogenase  isobutyryl CoA, EC 1.3.99.2
   O2 + 2 Isobutyryl-CoA -> 2 H2O + 2 2-Methylprop-2-enoyl-CoA  (cytosol)
   Genes: WP_014370908.1 or WP_014371728.1 or WP_014371829.1

15. Dihydroxy-acid dehydratase (2,3-dihydroxy-3-methylbutanoate), EC 4.2.1.9
   (R)-2,3-Dihydroxy-3-methylbutanoate -> 3-Methyl-2-oxobutanoate + H2O  (cytosol)
   Genes: WP_013920437.1 or WP_014369645.1

16. 3-isopropylmalate dehydrogenase, EC 1.1.1.85
   3-Carboxy-2-hydroxy-4-methylpentanoate + NAD+ -> 3-Carboxy-4-methyl-2-oxopentanoate + H+ + NADH  (cytosol)
   Genes: WP_014368431.1

17. 2-Oxo-4-methyl-3-carboxypentanoate decarboxylation, EC 1.1.1.85
   3-Carboxy-4-methyl-2-oxopentanoate + H+ -> 4-Methyl-2-oxopentanoate + CO2  (cytosol)
   Genes: none (spontaneous)

18. 3-isopropylmalate dehydratase, EC 4.2.1.33
   3-Carboxy-2-hydroxy-4-methylpentanoate <-> 2-Isopropylmaleate + H2O  (cytosol)

Genes: WP_014368421.1, WP_014368422.1, WP_014369884.1, WP_014368670.1, WP_014370908.1, WP_014371728.1, WP_014371829.1, WP_013920437.1, WP_014369645.1, WP_013916218.1, WP_014368431.1, WP_013915353.1, WP_014368353.1, WP_014368424.1, WP_014368423.1, WP_014371355.1

Subsystem: Valine, leucine, and isoleucine metabolism